Organism: Saccharopolyspora erythraea NRRL 2338. Proteins placed by automatic annotation (unreviewed entries).

Member: 5-amino-6-(D-ribitylamino)uracil--L-tyrosine 4-hydroxyphenyl transferase (EC 2.5.1.147); 7,8-didemethyl-8-hydroxy-5-deazariboflavin synthase (EC 4.3.1.32). Genes: SACE_6594 (A4FNY6)
  5-amino-6-(D-ribitylamino)uracil + L-tyrosine + S-adenosyl-L-methionine = 5-amino-5-(4-hydroxybenzyl)-6-(D-ribitylimino)-5,6-dihydrouracil + 2-iminoacetate + 5'-deoxyadenosine + L-methionine + H(+) [RHEA:55200]
  5-amino-5-(4-hydroxybenzyl)-6-(D-ribitylimino)-5,6-dihydrouracil + S-adenosyl-L-methionine = 7,8-didemethyl-8-hydroxy-5-deazariboflavin + 5'-deoxyadenosine + L-methionine + NH4(+) + H(+) [RHEA:55204]

Pathway: coenzyme F0 biosynthesis (cofactor biosynthesis) in Saccharopolyspora erythraea NRRL 2338.
